Pathway: Ascorbate and aldarate metabolism - Vibrio kanaloae
KEGG pathway vka00053
Organism: Vibrio kanaloae (Prokaryotes > Bacteria > other Gammaproteobacteria > Vibrio)
Derived from the reference map by orthology, which does not show that the pathway is active here.
Class: Metabolism > Carbohydrate metabolism

UDP-GlcA/GalA biosynthesis, UDP-Glc => UDP-GlcA => UDP-GalA (module M00999, complete in this genome):
1. UDP-glucose => UDP-glucuronate. UDP-glucose + H2O + 2 NAD+ <=> UDP-glucuronate + 2 NADH + 2 H+ (R00286, EC 1.1.1.22). Catalysed by UDPglucose 6-dehydrogenase: BTD91_05295, BTD91_05495.
2. UDP-glucuronate <=> UDP-D-galacturonate (R01385, EC 5.1.3.6). Catalysed by UDP-glucuronate 4-epimerase: BTD91_05290.

Further reactions:
Ascorbate => L-Ascorbate 6-phosphate. Protein N(pi)-phospho-L-histidine + Ascorbate <=> Protein histidine + L-Ascorbate 6-phosphate (R07671, EC 2.7.1.194). Catalysed by ascorbate PTS system EIIA or EIIAB component: BTD91_15745; ascorbate PTS system EIIB component: BTD91_15735; ascorbate PTS system EIIC component: BTD91_15740.
L-Ribulose 5-phosphate <=> D-Xylulose 5-phosphate (R05850, EC 5.1.3.4). Catalysed by L-ribulose-5-phosphate 4-epimerase: BTD91_18890.

Modules complete in this genome:
UDP-GlcA/GalA biosynthesis, UDP-Glc => UDP-GlcA => UDP-GalA (M00999)
